Transport in Bartonella senegalensis OS02
Subsystem of EMBL GEMs Bartonella senegalensis OS02, a genome-scale metabolic model of Bartonella senegalensis OS02. It holds 38 reactions and 25 genes.
The model file names no subsystems; reactions are grouped by the subsystem or pathway that their identifiers have in BiGG, VMH, KEGG or MetaCyc, so a group may be only a fragment of its pathway.

reaction | equation | compartment | EC | gene rule | PMID
AGMPTRCtpp: Agmatine/putrescine antiporter (periplasm) | Putrescine [cytosol] + Agmatine [periplasm] <=> Agmatine [cytosol] + Putrescine [periplasm] | several | - | WP_019221987.1 | -
ALAabc: L-alanine transport via ABC system | ATP [cytosol] + H2O [cytosol] + L-Alanine [extracellular space] => ADP [cytosol] + L-Alanine [cytosol] + H+ [cytosol] + Phosphate [cytosol] | several | - | WP_019221796.1 and WP_019221797.1 and WP_019221798.1 and WP_019221799.1 and WP_019221800.1 | -
BUTSabc: Butanesulfonate transport via ABC system | ATP [cytosol] + H2O [cytosol] + Butanesulfonate [extracellular space] => ADP [cytosol] + H+ [cytosol] + Phosphate [cytosol] + Butanesulfonate [cytosol] | several | - | - | -
CAt4: Calcium transport inout via proton antiporter | Calcium [cytosol] + H+ [extracellular space] <=> H+ [cytosol] + Calcium [extracellular space] | several | - | - | -
CITRt2r: Citrulline reversible transport via proton symport | H+ [extracellular space] + L-Citrulline [extracellular space] <=> L-Citrulline [cytosol] + H+ [cytosol] | several | - | - | -
CYSGLYt2ir: Cys Gly transport in via symport | Cys-Gly [extracellular space] + H+ [extracellular space] => Cys-Gly [cytosol] + H+ [cytosol] | several | - | - | -
DALAt2r: D-alanine transport via proton symport | D-Alanine [extracellular space] + H+ [extracellular space] <=> D-Alanine [cytosol] + H+ [cytosol] | several | - | WP_019221521.1 | -
DDCAt2pp: Dodecanoate transport via proton symport | Dodecanoate (n-C12:0) [periplasm] + H+ [periplasm] => Dodecanoate (n-C12:0) [cytosol] + H+ [cytosol] | several | - | - | -
DSERt2: D-serine transport via proton symport | H+ [extracellular space] + D-Serine [extracellular space] <=> H+ [cytosol] + D-Serine [cytosol] | several | - | WP_019221521.1 | -
FRUpts: D-fructose transport via PEP:Pyr PTS | Phosphoenolpyruvate [cytosol] + D-Fructose [extracellular space] => D-Fructose 1-phosphate [cytosol] + Pyruvate [cytosol] | several | - | WP_019220936.1 | -
G1Pt6_2: Glucose 1 phosphate transport via phosphate antiport | 2 Phosphate [cytosol] + D-Glucose 1-phosphate [extracellular space] => D-Glucose 1-phosphate [cytosol] + 2 Phosphate [extracellular space] | several | - | - | -
G6Pt6_2: Glucose-6-phosphate transport via phosphate antiport | 2 Phosphate [cytosol] + D-Glucose 6-phosphate [extracellular space] => D-Glucose 6-phosphate [cytosol] + 2 Phosphate [extracellular space] | several | - | - | -
GALURt2r: D-galacturonate transport via proton symport, reversible | D-Galacturonate [extracellular space] + H+ [extracellular space] <=> D-Galacturonate [cytosol] + H+ [cytosol] | several | - | WP_019221516.1 | -
GLCURt2r: D-glucuronate transport via proton symport, reversible | D-Glucuronate [extracellular space] + H+ [extracellular space] <=> D-Glucuronate [cytosol] + H+ [cytosol] | several | - | WP_019221516.1 | -
GLUt4: Na+/glutamate symport | L-Glutamate [extracellular space] + Sodium [extracellular space] => L-Glutamate [cytosol] + Sodium [cytosol] | several | - | WP_034988559.1 | -
GLYC3Pabc: Sn-Glycerol 3-phosphate transport via ABC system | ATP [cytosol] + H2O [cytosol] + Glycerol 3-phosphate [extracellular space] => ADP [cytosol] + Glycerol 3-phosphate [cytosol] + H+ [cytosol] + Phosphate [cytosol] | several | 3.6.3.20 | WP_019220715.1 and WP_019220716.1 and WP_019220717.1 and WP_034988848.1 | -
GLYC3Pt6: Glycerol-3-phosphate : phosphate antiporter | Phosphate [cytosol] + Glycerol 3-phosphate [extracellular space] => Glycerol 3-phosphate [cytosol] + Phosphate [extracellular space] | several | - | - | -
H2CO3TP | Carbonic acid [extracellular space] <=> Carbonic acid [cytosol] | several | - | - | -
HDCAt2pp: Hexadecanoate transport via proton symport | H+ [periplasm] + Hexadecanoate (n-C16:0) [periplasm] => H+ [cytosol] + Hexadecanoate (n-C16:0) [cytosol] | several | - | - | -
HISt2r: L histidine reversible transport via proton symport | H+ [extracellular space] + L-Histidine [extracellular space] <=> H+ [cytosol] + L-Histidine [cytosol] | several | - | WP_019221987.1 | -
ILEabc: L-isoleucine transport via ABC system | ATP [cytosol] + H2O [cytosol] + L-Isoleucine [extracellular space] => ADP [cytosol] + H+ [cytosol] + L-Isoleucine [cytosol] + Phosphate [cytosol] | several | - | WP_019221796.1 and WP_019221797.1 and WP_019221798.1 and WP_019221799.1 and WP_019221800.1 | -
INSTt2: Inositol transport in via proton symport | H+ [extracellular space] + Myo-Inositol [extracellular space] <=> H+ [cytosol] + Myo-Inositol [cytosol] | several | - | - | -
LEUabc: L-leucine transport via ABC system | ATP [cytosol] + H2O [cytosol] + L-Leucine [extracellular space] => ADP [cytosol] + H+ [cytosol] + L-Leucine [cytosol] + Phosphate [cytosol] | several | - | WP_019221796.1 and WP_019221797.1 and WP_019221798.1 and WP_019221799.1 and WP_019221800.1 | -
LYSt3r: L lysine transport out via proton antiport reversible | L-Lysine [cytosol] + H+ [extracellular space] => H+ [cytosol] + L-Lysine [extracellular space] | several | - | WP_019220932.1 | -
METabc: L-methionine transport via ABC system | ATP [cytosol] + H2O [cytosol] + L-Methionine [extracellular space] => ADP [cytosol] + H+ [cytosol] + L-Methionine [cytosol] + Phosphate [cytosol] | several | - | WP_019221856.1 and WP_019221857.1 and WP_019221858.1 | -
MGt5: Magnesium transport in/out via permease (no H+) | Magnesium [extracellular space] => Magnesium [cytosol] | several | - | WP_019220734.1 | -
NIabc: Nickel transport via ABC system | ATP [cytosol] + H2O [cytosol] + Nickel [extracellular space] => ADP [cytosol] + H+ [cytosol] + Nickel [cytosol] + Phosphate [cytosol] | several | 3.6.3.24 | - | -
OCDCAt2pp: Octadecanoate transport via proton symport | H+ [periplasm] + Octadecanoate (n-C18:0) [periplasm] => H+ [cytosol] + Octadecanoate (n-C18:0) [cytosol] | several | - | - | -
OCDCEAt2pp: Octadecenoate transport via proton symport | H+ [periplasm] + Octadecenoate (n-C18:1) [periplasm] => H+ [cytosol] + Octadecenoate (n-C18:1) [cytosol] | several | - | - | -
PHEt2r: L phenylalanine reversible transport via proton symport | H+ [extracellular space] + L-Phenylalanine [extracellular space] <=> H+ [cytosol] + L-Phenylalanine [cytosol] | several | - | WP_019221987.1 | -
PIabc: Phosphate transport via ABC system | ATP [cytosol] + H2O [cytosol] + Phosphate [extracellular space] => ADP [cytosol] + H+ [cytosol] + 2 Phosphate [cytosol] | several | 3.6.3.27 | WP_019220654.1 or (WP_019220654.1 and WP_019220655.1 and WP_019220657.1 and WP_034988844.1) | -
PIt7: Phosphate transport in/out via three Na+ symporter | 3 Sodium [extracellular space] + Phosphate [extracellular space] => 3 Sodium [cytosol] + Phosphate [cytosol] | several | - | WP_019221447.1 | -
SKMt2 | H+ [extracellular space] + Shikimate [extracellular space] <=> H+ [cytosol] + Shikimate [cytosol] | several | - | WP_019220454.1 | -
THMt6: Thymine transport inout via proton symport | H+ [extracellular space] + Thymine [extracellular space] <=> H+ [cytosol] + Thymine [cytosol] | several | - | - | -
TRPt2r: L tryptophan reversible transport via proton symport | H+ [extracellular space] + L-Tryptophan [extracellular space] <=> H+ [cytosol] + L-Tryptophan [cytosol] | several | - | WP_019221987.1 | -
TTDCAt2pp: Tetradecanoate transport via proton symport | H+ [periplasm] + Tetradecanoate (n-C14:0) [periplasm] => H+ [cytosol] + Tetradecanoate (n-C14:0) [cytosol] | several | - | - | -
TYRt2r: L tyrosine reversible transport via proton symport | H+ [extracellular space] + L-Tyrosine [extracellular space] <=> H+ [cytosol] + L-Tyrosine [cytosol] | several | - | WP_019221987.1 | -
VALabc: L-valine transport via ABC system | ATP [cytosol] + H2O [cytosol] + L-Valine [extracellular space] => ADP [cytosol] + H+ [cytosol] + Phosphate [cytosol] + L-Valine [cytosol] | several | - | WP_019221796.1 and WP_019221797.1 and WP_019221798.1 and WP_019221799.1 and WP_019221800.1 | -

Genes: WP_019221987.1, WP_019221796.1, WP_019221797.1, WP_019221798.1, WP_019221799.1, WP_019221800.1, WP_019221521.1, WP_019220936.1, WP_019221516.1, WP_034988559.1, WP_019220715.1, WP_019220716.1, WP_019220717.1, WP_034988848.1, WP_019220932.1, WP_019221856.1, WP_019221857.1, WP_019221858.1, WP_019220734.1, WP_019220654.1, WP_019220655.1, WP_019220657.1, WP_034988844.1, WP_019221447.1, WP_019220454.1